A KEGG organism pathway
Organism: Brevundimonas sp. AJA228-03 (Prokaryotes > Bacteria > Alphaproteobacteria > Brevundimonas)
Derived from the reference map by orthology, which does not show that the pathway is active here.

Reaction sequence 1:
Step 1: UDP => dUDP. dUDP + Thioredoxin disulfide + H2O <=> Thioredoxin + UDP (R02018, EC 1.17.4.1). Catalysed by ribonucleoside-diphosphate reductase alpha chain: HZ989_02015, HZ989_10550; ribonucleoside-diphosphate reductase beta chain: HZ989_01990.
Step 2: dUDP <=> dUTP. ATP + dUDP <=> ADP + dUTP (R02331, EC 2.7.4.6). Catalysed by nucleoside-diphosphate kinase: ndk (HZ989_10625).
Step 3: dUTP => dUMP. dUTP + H2O <=> dUMP + Diphosphate (R02100, EC 3.6.1.23). Catalysed by dUTP diphosphatase: dut (HZ989_01270).
Step 4: dUMP => dTMP. dUMP + 5,10-Methylenetetrahydrofolate <=> Dihydrofolate + dTMP (R02101, EC 2.1.1.45). Catalysed by thymidylate synthase: HZ989_11425.
Step 5: dTMP => dTDP. ATP + dTMP <=> ADP + dTDP (R02094, EC 2.7.4.9). Catalysed by dTMP kinase: HZ989_10140.
Step 6: dTDP <=> dTTP. ATP + dTDP <=> ADP + dTTP (R02093, EC 2.7.4.6). Catalysed by nucleoside-diphosphate kinase: ndk.

Reaction sequence 2:
Step 1: UMP <=> UDP. ATP + UMP <=> ADP + UDP (R00158, EC 2.7.4.22). Catalysed by uridylate kinase: HZ989_11540.
Step 2: UDP <=> UTP. ATP + UDP <=> ADP + UTP (R00156, EC 2.7.4.6). Catalysed by nucleoside-diphosphate kinase: ndk.
Step 3: UTP => CTP. ATP + UTP + Ammonia <=> ADP + Orthophosphate + CTP (R00571, EC 6.3.4.2). Catalysed by CTP synthase: HZ989_10160. Alternatively: ATP + UTP + L-Glutamine + H2O <=> ADP + Orthophosphate + CTP + L-Glutamate (R00573, EC 6.3.4.2). Catalysed by CTP synthase: HZ989_10160.
Step 4: CTP <=> CDP. ATP + CDP <=> ADP + CTP (R00570, EC 2.7.4.6). Catalysed by nucleoside-diphosphate kinase: ndk.

Reaction sequence 3:
Step 1: ADP => dADP. dADP + Thioredoxin disulfide + H2O <=> Thioredoxin + ADP (R02017, EC 1.17.4.1). Catalysed by ribonucleoside-diphosphate reductase alpha chain: HZ989_02015, HZ989_10550; ribonucleoside-diphosphate reductase beta chain: HZ989_01990.
Step 2: dADP => dATP. ATP + dADP <=> ADP + dATP (R01137, EC 2.7.4.6). Catalysed by nucleoside-diphosphate kinase: ndk.
Step 3: New starting compound: GDP => dGDP. dGDP + Thioredoxin disulfide + H2O <=> GDP + Thioredoxin (R02019, EC 1.17.4.1). Catalysed by ribonucleoside-diphosphate reductase alpha chain: HZ989_02015, HZ989_10550; ribonucleoside-diphosphate reductase beta chain: HZ989_01990.
Step 4: dGDP => dGTP. ATP + dGDP <=> ADP + dGTP (R01857, EC 2.7.4.6). Catalysed by nucleoside-diphosphate kinase: ndk.
Step 5: New starting compound: CDP => dCDP. dCDP + Thioredoxin disulfide + H2O <=> Thioredoxin + CDP (R02024, EC 1.17.4.1). Catalysed by ribonucleoside-diphosphate reductase alpha chain: HZ989_02015, HZ989_10550; ribonucleoside-diphosphate reductase beta chain: HZ989_01990.
Step 6: dCDP <=> dCTP. ATP + dCDP <=> ADP + dCTP (R02326, EC 2.7.4.6). Catalysed by nucleoside-diphosphate kinase: ndk.
Step 7: New starting compound: UDP => dUDP. Reaction R02018 (HZ989_02015, HZ989_10550, HZ989_01990), as in step 1 of reaction sequence 1.
Step 8: dUDP <=> dUTP. Reaction R02331 (ndk), as in step 2 of reaction sequence 1.

Reaction sequence 4:
Step 1: L-Glutamine => Carbamoyl phosphate. 2 ATP + L-Glutamine + HCO3- + H2O <=> 2 ADP + Orthophosphate + L-Glutamate + Carbamoyl phosphate (R00575, EC 6.3.5.5). Catalysed by carbamoyl-phosphate synthase large subunit: carB (HZ989_14125); carbamoyl-phosphate synthase small subunit: carA (HZ989_14090).
Step 2: Carbamoyl phosphate => N-Carbamoyl-L-aspartate. Carbamoyl phosphate + L-Aspartate <=> Orthophosphate + N-Carbamoyl-L-aspartate (R01397, EC 2.1.3.2). Catalysed by aspartate carbamoyltransferase catalytic subunit: HZ989_09315.
Step 3: N-Carbamoyl-L-aspartate <=> (S)-Dihydroorotate. (S)-Dihydroorotate + H2O <=> N-Carbamoyl-L-aspartate (R01993, EC 3.5.2.3). Catalysed by dihydroorotase: HZ989_04680, pyrC (HZ989_09310).
Step 4: (S)-Dihydroorotate <=> Orotate. (S)-Dihydroorotate + Quinone <=> Orotate + Hydroquinone (R01868, EC 1.3.5.2). Catalysed by dihydroorotate dehydrogenase: HZ989_14930.
Step 5: Orotate + 5-Phospho-alpha-D-ribose 1-diphosphate <=> Orotidine 5'-phosphate. Orotidine 5'-phosphate + Diphosphate <=> Orotate + 5-Phospho-alpha-D-ribose 1-diphosphate (R01870, EC 2.4.2.10). Catalysed by orotate phosphoribosyltransferase: pyrE (HZ989_10000).
Step 6: Orotidine 5'-phosphate => UMP. Orotidine 5'-phosphate <=> UMP + CO2 (R00965, EC 4.1.1.23). Catalysed by orotidine-5'-phosphate decarboxylase: pyrF (HZ989_03040).

Further reactions:
3-Oxopropanoate => 3-Hydroxypropanoate. 3-Hydroxypropanoate + NADP+ <=> 3-Oxopropanoate + NADPH + H+ (R09289, EC 1.1.1.-). Catalysed by 3-hydroxypropanoate dehydrogenase: HZ989_03660.
UMP => Uridine. UMP + H2O <=> Uridine + Orthophosphate (R00963, EC 3.1.3.5). Catalysed by 5'/3'-nucleotidase: surE (HZ989_12165).
Uridine => UMP. ATP + Uridine <=> ADP + UMP (R00964, EC 2.7.1.48). Catalysed by uridine kinase: udk (HZ989_11150).
Uridine => UMP. UTP + Uridine <=> UDP + UMP (R00967). Catalysed by uridine kinase: udk.
Uridine => UMP. GTP + Uridine <=> GDP + UMP (R00968, EC 2.7.1.48). Catalysed by uridine kinase: udk.
Uridine => UMP. ITP + Uridine <=> IDP + UMP (R00970). Catalysed by uridine kinase: udk.
Uridine => UMP. dGTP + Uridine <=> dGDP + UMP (R01880). Catalysed by uridine kinase: udk.
Uridine => UMP. dTTP + Uridine <=> dTDP + UMP (R02097). Catalysed by uridine kinase: udk.
Uridine => UMP. dCTP + Uridine <=> dCDP + UMP (R02327). Catalysed by uridine kinase: udk.
Uridine => UMP. dUTP + Uridine <=> dUDP + UMP (R02332). Catalysed by uridine kinase: udk.
dUMP => dUDP. ATP + dUMP <=> ADP + dUDP (R02098, EC 2.7.4.9). Catalysed by dTMP kinase: HZ989_10140.
dUMP => Deoxyuridine. dUMP + H2O <=> Deoxyuridine + Orthophosphate (R02102, EC 3.1.3.5, 3.1.3.89). Catalysed by 5'/3'-nucleotidase: surE; 5'-nucleotidase: HZ989_08860.
dTMP => Thymidine. dTMP + H2O <=> Thymidine + Orthophosphate (R01569, EC 3.1.3.5, 3.1.3.89). Catalysed by 5'/3'-nucleotidase: surE; 5'-nucleotidase: HZ989_08860.
dTTP => dTMP. dTTP + H2O <=> dTMP + Diphosphate (R11323, EC 3.6.1.9, 3.6.1.-). Catalysed by nucleoside triphosphate diphosphatase: mazG (HZ989_11330); nucleoside triphosphate pyrophosphatase: HZ989_02495, maf (HZ989_07815).
UTP => UMP. UTP + H2O <=> UMP + Diphosphate (R00662, EC 3.6.1.9, 3.6.1.-). Catalysed by nucleoside triphosphate diphosphatase: mazG; nucleoside triphosphate pyrophosphatase: HZ989_02495, maf.
CTP => CMP. CTP + H2O <=> CMP + Diphosphate (R00515, EC 3.6.1.9, 3.6.1.-). Catalysed by nucleoside triphosphate diphosphatase: mazG; nucleoside triphosphate pyrophosphatase: HZ989_02495, maf.
Cytidine => CMP. ATP + Cytidine <=> ADP + CMP (R00513, EC 2.7.1.48). Catalysed by uridine kinase: udk.
CMP => Cytidine. CMP + H2O <=> Cytidine + Orthophosphate (R00511, EC 3.1.3.5). Catalysed by 5'/3'-nucleotidase: surE.
Cytidine => CMP. UTP + Cytidine <=> UDP + CMP (R00516). Catalysed by uridine kinase: udk.
CMP <=> CDP. ATP + CMP <=> ADP + CDP (R00512, EC 2.7.4.25). Catalysed by CMP/dCMP kinase: HZ989_04335.
dCMP => Deoxycytidine. dCMP + H2O <=> Deoxycytidine + Orthophosphate (R01664, EC 3.1.3.5, 3.1.3.89). Catalysed by 5'/3'-nucleotidase: surE; 5'-nucleotidase: HZ989_08860.
dCMP <=> dCDP. ATP + dCMP <=> ADP + dCDP (R01665, EC 2.7.4.25). Catalysed by CMP/dCMP kinase: HZ989_04335.
2'-Deoxy-5-hydroxymethylcytidine-5'-diphosphate => 2'-Deoxy-5-hydroxymethylcytidine-5'-triphosphate. 2'-Deoxy-5-hydroxymethylcytidine-5'-diphosphate + ATP <=> 2'-Deoxy-5-hydroxymethylcytidine-5'-triphosphate + ADP (R00139, EC 2.7.4.6). Catalysed by nucleoside-diphosphate kinase: ndk.
dCTP => dUTP. dCTP + H2O <=> dUTP + Ammonia (R02325, EC 3.5.4.13). Catalysed by dCTP deaminase: HZ989_01150.
Cytidine => CMP. GTP + Cytidine <=> GDP + CMP (R00517, EC 2.7.1.48). Catalysed by uridine kinase: udk.
Cytidine => CMP. dATP + Cytidine <=> dADP + CMP (R01548). Catalysed by uridine kinase: udk.
Cytidine => CMP. dGTP + Cytidine <=> dGDP + CMP (R02091). Catalysed by uridine kinase: udk.
Cytidine => CMP. dCTP + Cytidine <=> dCDP + CMP (R02371). Catalysed by uridine kinase: udk.
Cytidine => CMP. dUTP + Cytidine <=> dUDP + CMP (R02372). Catalysed by uridine kinase: udk.
2',3'-Cyclic UMP => 3'-UMP. 2',3'-Cyclic UMP + H2O <=> 3'-UMP (R03538, EC 3.1.4.16). Catalysed by 2',3'-cyclic-nucleotide 2'-phosphodiesterase: HZ989_13030.
3'-UMP => Uridine. 3'-UMP + H2O <=> Uridine + Orthophosphate (R01877, EC 3.1.3.6). Catalysed by 5'/3'-nucleotidase: surE.
2',3'-Cyclic CMP => 3'-CMP. 2',3'-Cyclic CMP + H2O <=> 3'-CMP (R03929, EC 3.1.4.16). Catalysed by 2',3'-cyclic-nucleotide 2'-phosphodiesterase: HZ989_13030.
3'-CMP => Cytidine. 3'-CMP + H2O <=> Cytidine + Orthophosphate (R02370, EC 3.1.3.6). Catalysed by 5'/3'-nucleotidase: surE.

The pathway described above: Pyrimidine metabolism - Brevundimonas sp. AJA228-03
KEGG pathway brea00240
Class: Metabolism > Nucleotide metabolism

Modules complete in this genome:
Pyrimidine ribonucleotide biosynthesis, UMP => UDP/UTP,CDP/CTP (M00052)
Deoxyribonucleotide biosynthesis, ADP/GDP/CDP/UDP => dATP/dGTP/dCTP/dUTP (M00053)
Pyrimidine deoxyribonucleotide biosynthesis, UDP => dTTP (M00938)
